Inositol phosphate metabolism - Prevotella fusca
KEGG pathway pfus00562
Organism: Prevotella fusca (Prokaryotes > Bacteria > Bacteroidota > Prevotella)
Genes are placed on KEGG's reference pathway by orthology. The organism may not use every step.
Class: Metabolism > Carbohydrate metabolism

Reactions
- D-Glucose 6-phosphate <=> 1D-myo-Inositol 3-phosphate (R07324, EC 5.5.1.4). Catalysed by myo-inositol-1-phosphate synthase: ADJ77_08705.
- scyllo-Inositol <=> 2,4,6/3,5-Pentahydroxycyclohexanone. scyllo-Inositol + NADP+ <=> 2,4,6/3,5-Pentahydroxycyclohexanone + NADPH + H+ (R09954, EC 1.1.1.-). Catalysed by scyllo-inositol 2-dehydrogenase (NADP+): ADJ77_06645.
